Pyruvate metabolism - Methylobacterium phyllosphaerae
KEGG pathway mphy00620
Organism: Methylobacterium phyllosphaerae (Prokaryotes > Bacteria > Alphaproteobacteria > Methylobacterium)
Derived from the reference map by orthology, which does not show that the pathway is active here.
Class: Metabolism > Carbohydrate metabolism

Pyruvate oxidation, pyruvate => acetyl-CoA (module M00307, complete in this genome):
(1) Pyruvate + Thiamin diphosphate => 2-(alpha-Hydroxyethyl)thiamine diphosphate. Pyruvate + Thiamin diphosphate <=> 2-(alpha-Hydroxyethyl)thiamine diphosphate + CO2 (R00014, EC 1.2.4.1). Catalysed by pyruvate dehydrogenase E1 component subunit alpha: MCBMB27_00583; pyruvate dehydrogenase E1 component subunit beta: MCBMB27_00584; pyruvate dehydrogenase E1 component: MCBMB27_04909.
(2) 2-(alpha-Hydroxyethyl)thiamine diphosphate + Enzyme N6-(lipoyl)lysine <=> [Dihydrolipoyllysine-residue acetyltransferase] S-acetyldihydrolipoyllysine + Thiamin diphosphate (R03270, EC 1.2.4.1). Catalysed by pyruvate dehydrogenase E1 component subunit alpha: MCBMB27_00583; pyruvate dehydrogenase E1 component subunit beta: MCBMB27_00584; pyruvate dehydrogenase E1 component: MCBMB27_04909.
(3) [Dihydrolipoyllysine-residue acetyltransferase] S-acetyldihydrolipoyllysine <=> Acetyl-CoA + Enzyme N6-(dihydrolipoyl)lysine. Acetyl-CoA + Enzyme N6-(dihydrolipoyl)lysine <=> CoA + [Dihydrolipoyllysine-residue acetyltransferase] S-acetyldihydrolipoyllysine (R02569, EC 2.3.1.12). Catalysed by pyruvate dehydrogenase E2 component (dihydrolipoyllysine-residue acetyltransferase): MCBMB27_00587, MCBMB27_04908.
* Alternative to steps 1-3: Pyruvate => Acetyl-CoA. Pyruvate + CoA + NAD+ <=> Acetyl-CoA + CO2 + NADH + H+ (R00209, EC 1.2.1.104). Catalysed by pyruvate dehydrogenase E1 component subunit alpha: MCBMB27_00583; pyruvate dehydrogenase E1 component subunit beta: MCBMB27_00584; pyruvate dehydrogenase E1 component: MCBMB27_04909; dihydrolipoyl dehydrogenase: MCBMB27_00521, MCBMB27_00588, MCBMB27_03208, MCBMB27_04907; pyruvate dehydrogenase E2 component (dihydrolipoyllysine-residue acetyltransferase): MCBMB27_00587, MCBMB27_04908.
(4) Enzyme N6-(dihydrolipoyl)lysine <=> Enzyme N6-(lipoyl)lysine. Enzyme N6-(dihydrolipoyl)lysine + NAD+ <=> Enzyme N6-(lipoyl)lysine + NADH + H+ (R07618, EC 1.8.1.4). Catalysed by dihydrolipoyl dehydrogenase: MCBMB27_00521, MCBMB27_00588, MCBMB27_03208, MCBMB27_04907.

Phosphate acetyltransferase-acetate kinase pathway, acetyl-CoA => acetate (module M00579, complete in this genome):
(1) Acetyl-CoA <=> Acetyl phosphate. Acetyl-CoA + Orthophosphate <=> CoA + Acetyl phosphate (R00230, EC 2.3.1.8). Catalysed by phosphate acetyltransferase: MCBMB27_03542.
(2) Acetyl phosphate <=> Acetate. ATP + Acetate <=> ADP + Acetyl phosphate (R00315, EC 2.7.2.1). Catalysed by acetate kinase: MCBMB27_02787.

CAM (Crassulacean acid metabolism), dark (module M00168, complete in this genome):
(1) Phosphoenolpyruvate + CO2 => Oxaloacetate. Orthophosphate + Oxaloacetate <=> H2O + Phosphoenolpyruvate + CO2 (R00345, EC 4.1.1.31). Catalysed by phosphoenolpyruvate carboxylase: MCBMB27_03146, MCBMB27_04553.
(2) Oxaloacetate <=> (S)-Malate. (S)-Malate + NAD+ <=> Oxaloacetate + NADH + H+ (R00342, EC 1.1.1.37). Catalysed by malate dehydrogenase: MCBMB27_00514.

CAM (Crassulacean acid metabolism), light (module M00169, complete in this genome):
(1) (S)-Malate <=> Pyruvate + CO2. (S)-Malate + NADP+ <=> Pyruvate + CO2 + NADPH + H+ (R00216, EC 1.1.1.40). Catalysed by malate dehydrogenase (oxaloacetate-decarboxylating)(NADP+): MCBMB27_00075.
(2) Pyruvate <=> Phosphoenolpyruvate. ATP + Pyruvate + Orthophosphate <=> AMP + Phosphoenolpyruvate + Diphosphate (R00206, EC 2.7.9.1). Catalysed by pyruvate, orthophosphate dikinase: MCBMB27_02249.

Further reactions:
* Phosphoenolpyruvate => Pyruvate. ATP + Pyruvate <=> ADP + Phosphoenolpyruvate (R00200, EC 2.7.1.40). Catalysed by pyruvate kinase: MCBMB27_02848, MCBMB27_05112.
* Acetyl phosphate => Acetate. Acetyl phosphate + H2O <=> Acetate + Orthophosphate (R00317, EC 3.6.1.7). Catalysed by acylphosphatase: MCBMB27_02189.
* Acetyl-CoA => Acetoacetyl-CoA. 2 Acetyl-CoA <=> CoA + Acetoacetyl-CoA (R00238, EC 2.3.1.9). Catalysed by acetyl-CoA C-acetyltransferase: MCBMB27_00281, MCBMB27_00945, MCBMB27_03963, MCBMB27_04560, MCBMB27_04986.
* Acetyl-CoA => (S)-Malate. (S)-Malate + CoA <=> Acetyl-CoA + H2O + Glyoxylate (R00472, EC 2.3.3.9). Catalysed by malate synthase: MCBMB27_01345.
* Pyruvate => Acetate. Pyruvate + Ubiquinone + H2O <=> Acetate + Ubiquinol + CO2 (R03145, EC 1.2.5.1). Catalysed by pyruvate dehydrogenase (quinone): MCBMB27_04316.
* Acetyl-CoA => Malonyl-CoA. ATP + Acetyl-CoA + HCO3- <=> ADP + Orthophosphate + Malonyl-CoA (R00742, EC 6.4.1.2). Catalysed by acetyl-CoA carboxylase, biotin carboxylase subunit: MCBMB27_02148; acetyl-CoA carboxylase biotin carboxyl carrier protein: MCBMB27_02147.
* Acetyl-CoA <=> Acetate. Acetyl-CoA + Propanoate <=> Acetate + Propanoyl-CoA (R00928, EC 2.8.3.1). Catalysed by propionate CoA-transferase: MCBMB27_02020, MCBMB27_05334.
* Acetyl-CoA => alpha-Isopropylmalate. alpha-Isopropylmalate + CoA <=> Acetyl-CoA + 3-Methyl-2-oxobutanoic acid + H2O (R01213, EC 2.3.3.13). Catalysed by 2-isopropylmalate synthase: MCBMB27_02108.
* Oxaloacetate <=> Phosphoenolpyruvate. ATP + Oxaloacetate <=> ADP + Phosphoenolpyruvate + CO2 (R00341, EC 4.1.1.49). Catalysed by phosphoenolpyruvate carboxykinase (ATP): MCBMB27_02557.
* Phosphoenolpyruvate => Pyruvate. Nucleoside triphosphate + Pyruvate <=> NDP + Phosphoenolpyruvate (R02320, EC 2.7.1.40). Catalysed by pyruvate kinase: MCBMB27_02848, MCBMB27_05112.
* (S)-Malate <=> Fumarate. (S)-Malate <=> Fumarate + H2O (R01082, EC 4.2.1.2). Catalysed by fumarate hydratase, class II: MCBMB27_04026, MCBMB27_04317.
* (S)-Malate <=> Oxaloacetate. (S)-Malate + FAD <=> Oxaloacetate + FADH2 (R01257, EC 1.1.5.4). Catalysed by malate dehydrogenase (quinone): MCBMB27_04314, MCBMB27_05331.
* Acetaldehyde <=> Acetate. Acetaldehyde + NAD+ + H2O <=> Acetate + NADH + H+ (R00710, EC 1.2.1.3). Catalysed by aldehyde dehydrogenase (NAD+): MCBMB27_04288.
* Acetaldehyde <=> Acetate. Acetaldehyde + NADP+ + H2O <=> Acetate + NADPH + H+ (R00711, EC 1.2.1.-). Catalysed by aldehyde dehydrogenase: MCBMB27_05133.
* Ethanol <=> Acetaldehyde. Ethanol + NAD+ <=> Acetaldehyde + NADH + H+ (R00754, EC 1.1.1.1). Catalysed by S-(hydroxymethyl)glutathione dehydrogenase / alcohol dehydrogenase: MCBMB27_05259; alcohol dehydrogenase, propanol-preferring: MCBMB27_03519.
* (R)-S-Lactoylglutathione => (R)-Lactate. (R)-S-Lactoylglutathione + H2O <=> Glutathione + (R)-Lactate (R01736, EC 3.1.2.6). Catalysed by hydroxyacylglutathione hydrolase: MCBMB27_00512, MCBMB27_05321.
* (R)-S-Lactoylglutathione <=> Methylglyoxal. (R)-S-Lactoylglutathione <=> Glutathione + Methylglyoxal (R02530, EC 4.4.1.5). Catalysed by lactoylglutathione lyase: MCBMB27_01852, MCBMB27_01983, MCBMB27_04822.
* Ethanol <=> Acetaldehyde. Ethanol + 2 Ferricytochrome c <=> 2 Ferrocytochrome c + Acetaldehyde + 2 H+ (R05198, EC 1.1.2.8). Catalysed by alcohol dehydrogenase (cytochrome c): MCBMB27_00405, MCBMB27_02028.
* Ethanol <=> Acetaldehyde. Ethanol + 2 Ferricytochrome cL <=> Acetaldehyde + 2 Ferrocytochrome cL + 2 H+ (R09127, EC 1.1.2.7). Catalysed by methanol dehydrogenase (cytochrome c) subunit 1: MCBMB27_03724; methanol dehydrogenase (cytochrome c) subunit 2: MCBMB27_03721.

Other genes on the map:
* MCBMB27_03262: acyl-coenzyme
* MCBMB27_04895: acetyl-coenzyme
* MCBMB27_01485: acetyl-coenzyme
* MCBMB27_02871: acetyl-coenzyme
* MCBMB27_02900: cytochrome b2, mitochondrial [K29125; EC 1.1.5.15]
* MCBMB27_05593: 4-hydroxymandelate oxidase [K29125; EC 1.1.5.15]
* MCBMB27_04798: glyoxylate/hydroxypyruvate reductase

Modules complete in this genome:
* Phosphate acetyltransferase-acetate kinase pathway, acetyl-CoA => acetate (M00579)
* CAM (Crassulacean acid metabolism), dark (M00168)
* Pyruvate oxidation, pyruvate => acetyl-CoA (M00307)
* CAM (Crassulacean acid metabolism), light (M00169)
